Chorismate biosynthesis in Sphingomonas jinjuensis

Class: Metabolic intermediate biosynthesis. Proteins placed by automatic annotation (unreviewed entries).

Sub-pathway: chorismate from D-erythrose 4-phosphate and phosphoenolpyruvate
Step 2 of 7: 3-dehydroquinate synthase (EC 4.2.3.4). Genes: aroB (GGQ80_000992, A0A840FBF1)
  7-phospho-2-dehydro-3-deoxy-D-arabino-heptonate = 3-dehydroquinate + phosphate [RHEA:21968]
Step 3 of 7: 3-dehydroquinate dehydratase (EC 4.2.1.10). Genes: aroQ (GGQ80_001203, A0A840F9M3)
  3-dehydroquinate = 3-dehydroshikimate + H2O [RHEA:21096]
Step 4 of 7: shikimate dehydrogenase (NADP(+)) (EC 1.1.1.25). Genes: aroE (GGQ80_000430, A0A840F9V5)
  shikimate + NADP(+) = 3-dehydroshikimate + NADPH + H(+) [RHEA:17737]
Step 5 of 7: shikimate kinase (EC 2.7.1.71). Genes: aroK (GGQ80_000991, A0A840F1A2)
  shikimate + ATP = 3-phosphoshikimate + ADP + H(+) [RHEA:13121]
Step 6 of 7: 3-phosphoshikimate 1-carboxyvinyltransferase (EC 2.5.1.19). Genes: aroA (GGQ80_001245, A0A840F1W6)
  3-phosphoshikimate + phosphoenolpyruvate = 5-O-(1-carboxyvinyl)-3-phosphoshikimate + phosphate [RHEA:21256]
Step 7 of 7: chorismate synthase (EC 4.2.3.5). Genes: aroC (GGQ80_002821, A0A840FNN9)
  5-O-(1-carboxyvinyl)-3-phosphoshikimate = chorismate + phosphate [RHEA:21020]
